Path2Models BMID000000141766: Fatty acid degradation
Organism: Thermoanaerobacter brockii subsp. finnii (strain ATCC 43586 / DSM 3389 / AKO-1)
2 reactions and 2 genes.
The model assigns no subsystems; reactions are grouped by the KEGG pathway of their KEGG reaction, so a group may be only a fragment of its pathway. Arrows are two-way because the pipeline did not curate directions.

1. primary_alcohol:NAD+ oxidoreductase, EC 1.1.1.1, 1.1.1.71
   H(+) + NADH(2-) + aldehyde <-> NAD(+) + a primary alcohol  (intracellular)
   Genes: Thebr_0212

2. Palmitate:CoA ligase (AMP-forming), EC 6.2.1.12, 6.2.1.3
   diphosphate(3-) + AMP + palmitoyl-CoA <-> palmitate + CoA + ATP  (intracellular)
   Genes: Thebr_0594